A pathway in Gallus gallus.

Steps of the pathway (the order is not curated; it follows the arrows of the diagram):
1. Metabolite is converted to Metabolite (catalysed by (DPM2, PIGA, PIGH, PIGC, PIGQ, PIGP, PIGY))
2. Metabolite is converted to Metabolite (catalysed by PIGL)
3. Metabolite -- Metabolite (catalysed by flippase)
4. Metabolite is converted to Metabolite (catalysed by PIGW)
5. Metabolite is converted to Metabolite (catalysed by (PIGM, PIGX))
6. Metabolite is converted to Metabolite (catalysed by PIGV)
7. Metabolite is converted to Metabolite (catalysed by PIGN)
8. Metabolite is converted to Metabolite (catalysed by PIGB)
9. Metabolite is converted to Metabolite (catalysed by (PIGF, PIGO))
10. Metabolite is converted to Metabolite (catalysed by (PIGF, PIGG))
11. Metabolite is converted to Metabolite (catalysed by (GPAA1, PIGK, PIGT, PIGS, PIGU))
12. Metabolite leads to Metabolite (stimulated by (MPPE1, PGAP1, PGAP2, PGAP3))

Gene products (26): PIGV, MPPE1, PIGN, PIGB, PIGF, PIGO, PIGG, GPAA1, PIGK, PIGT, PIGS, PIGU, PGAP1, PGAP2, PGAP3, PIGM, PIGX, PIGW, DPM2, PIGA, PIGH, PIGC, PIGQ, PIGL, PIGP, PIGY

Small molecules: Metabolite

This is the pathway: Glycosylphosphatidyl inositol anchor pathway
Organism: Gallus gallus. WikiPathways WP5505.
This pathway was inferred from Homo sapiens pathway WP5505.gpml (WP5505_r140638) with a 89.0% conversion rate.
Classified as: glycosylphosphatidylinositol anchor biosynthetic pathway; classic metabolic pathway

Pathways describing the synthesis of the complex Glycosylphosphatidylinositol metabolite, involving a series of steps catalyzed by the PIG proteins and protein complexes they form embedded in the endoplasmic reticulum membrane.

Diagram labels: Cytoplasm; ER Lumen; Endoplasmic Reticulum Membrane; Golgi then Cell Surface
Notes on components:
- MPPE1: old name: PGAP5
References:
- Lam C et al. (2015) Expanding the clinical and molecular characteristics of PIGT-CDG, a disorder of glycosylphosphatidylinositol anchors. Mol Genet Metab. PMID 25943031
- Komath SS et al. (2022) Glycosylphosphatidylinositol Anchors. . PMID 35536964
- Freeze HH (2013) Understanding human glycosylation disorders: biochemistry leads the charge. J Biol Chem. PMID 23329837